Pathway: Arginine and proline metabolism - Methanomethylophilus alvi
KEGG pathway max00330
Organism: Methanomethylophilus alvi (Prokaryotes > Archaea > Thermoplasmatota > Methanomethylophilus)
The steps and any description are KEGG's general ones. This genome's genes are matched to them by orthology.
Class: Metabolism > Amino acid metabolism

Proline biosynthesis, glutamate => proline (module M00015, complete in this genome)
1) L-Glutamate => L-Glutamyl 5-phosphate. ATP + L-Glutamate <=> ADP + L-Glutamyl 5-phosphate (R00239, EC 2.7.2.11). Catalysed by glutamate 5-kinase: MMALV_15630.
2) L-Glutamyl 5-phosphate => L-Glutamate 5-semialdehyde. L-Glutamate 5-semialdehyde + Orthophosphate + NADP+ <=> L-Glutamyl 5-phosphate + NADPH + H+ (R03313, EC 1.2.1.41). Catalysed by glutamate-5-semialdehyde dehydrogenase: MMALV_15640.
3) L-Glutamate 5-semialdehyde <=> (S)-1-Pyrroline-5-carboxylate. L-Glutamate 5-semialdehyde <=> (S)-1-Pyrroline-5-carboxylate + H2O (R03314). Non-enzymatic.
4) (S)-1-Pyrroline-5-carboxylate <=> L-Proline. L-Proline + NADP+ <=> (S)-1-Pyrroline-5-carboxylate + NADPH + H+ (R01251, EC 1.5.1.2). Catalysed by pyrroline-5-carboxylate reductase: MMALV_01950.

Polyamine biosynthesis, arginine => agmatine => putrescine => spermidine (module M00133, partly present)
1) L-Arginine => Agmatine. L-Arginine <=> Agmatine + CO2 (R00566, EC 4.1.1.19). Catalysed by arginine decarboxylase: MMALV_13720.
2) Agmatine => Putrescine. Agmatine + H2O <=> Putrescine + Urea (R01157, EC 3.5.3.11). Catalysed by agmatinase: MMALV_02260.
3) New starting compound: S-Adenosyl-L-methionine => S-Adenosylmethioninamine. Reaction R00178. No gene is listed for this step.
4) S-Adenosylmethioninamine + Putrescine => Spermidine. Reaction R01920. No gene is listed for this step.

Further reactions
(S)-1-Pyrroline-5-carboxylate <=> L-Proline. L-Proline + NAD+ <=> (S)-1-Pyrroline-5-carboxylate + NADH + H+ (R01248, EC 1.5.1.2). Catalysed by pyrroline-5-carboxylate reductase: MMALV_01950.
L-1-Pyrroline-3-hydroxy-5-carboxylate => Hydroxyproline. Hydroxyproline + NAD+ <=> L-1-Pyrroline-3-hydroxy-5-carboxylate + NADH + H+ (R03291, EC 1.5.1.2). Catalysed by pyrroline-5-carboxylate reductase: MMALV_01950.
L-1-Pyrroline-3-hydroxy-5-carboxylate => Hydroxyproline. Hydroxyproline + NADP+ <=> L-1-Pyrroline-3-hydroxy-5-carboxylate + NADPH + H+ (R03293, EC 1.5.1.2). Catalysed by pyrroline-5-carboxylate reductase: MMALV_01950.
L-erythro-4-Hydroxyglutamate => (4R)-4-Hydroxy-2-oxoglutarate. L-erythro-4-Hydroxyglutamate + 2-Oxoglutarate <=> (4R)-4-Hydroxy-2-oxoglutarate + L-Glutamate (R05052, EC 2.6.1.1). Catalysed by aspartate aminotransferase: MMALV_01630.
Peptide => L-Proline. Peptide + H2O <=> L-Proline + Peptide (R00135, EC 3.4.11.5). Catalysed by proline iminopeptidase: MMALV_08770.

Modules complete in this genome
Proline biosynthesis, glutamate => proline (M00015)
